L-serine biosynthesis in Nonlabens agnitus

Class: Amino-acid biosynthesis. Proteins placed by automatic annotation (unreviewed entries).

Sub-pathway: L-serine from 3-phospho-D-glycerate
Step 2 of 3: phosphoserine transaminase (EC 2.6.1.52). Genes: serC (BST86_05990, A0A2S9WT69)
  O-phospho-L-serine + 2-oxoglutarate = 3-phosphooxypyruvate + L-glutamate [RHEA:14329]
  4-(phosphooxy)-L-threonine + 2-oxoglutarate = (R)-3-hydroxy-2-oxo-4-phosphooxybutanoate + L-glutamate [RHEA:16573]
